UMP biosynthesis via de novo pathway in Xylaria grammica

Class: Pyrimidine metabolism. Proteins placed by automatic annotation (unreviewed entries).

Sub-pathway: (S)-dihydroorotate from bicarbonate
Step 2 of 3: aspartate carbamoyltransferase (EC 2.1.3.2); carbamoyl-phosphate synthase (glutamine-hydrolyzing) (EC 6.3.5.5); carbamoyl-phosphate synthase (ammonia) (EC 6.3.4.16); glutaminase (EC 3.5.1.2). Genes: EKO27_g3796 (A0A439DA50)
  carbamoyl phosphate + L-aspartate = N-carbamoyl-L-aspartate + phosphate + H(+) [RHEA:20013]
  hydrogencarbonate + L-glutamine + 2 ATP + H2O = carbamoyl phosphate + L-glutamate + 2 ADP + phosphate + 2 H(+) [RHEA:18633]
  hydrogencarbonate + NH4(+) + 2 ATP = carbamoyl phosphate + 2 ADP + phosphate + 2 H(+) [RHEA:18029]
  L-glutamine + H2O = L-glutamate + NH4(+) [RHEA:15889]

Sub-pathway: UMP from orotate
Step 1 of 2: orotate phosphoribosyltransferase (EC 2.4.2.10). Genes: EKO27_g334 (A0A439DK11)
  orotidine 5'-phosphate + diphosphate = orotate + 5-phospho-alpha-D-ribose 1-diphosphate [RHEA:10380]

Not placed at a step:
Member: dihydroorotate oxidase (fumarate) (EC 1.3.98.1). Genes: EKO27_g7479 (A0A439CZT2)
  (S)-dihydroorotate + fumarate = orotate + succinate [RHEA:30059]
Other members. Genes: EKO27_g4147 (A0A439D973), EKO27_g1016 (A0A439DI40)
